Organism: Streptomyces gardneri. Proteins placed by automatic annotation (unreviewed entries).

Member: 5-amino-6-(D-ribitylamino)uracil--L-tyrosine 4-hydroxyphenyl transferase (EC 2.5.1.147); 7,8-didemethyl-8-hydroxy-5-deazariboflavin synthase (EC 4.3.1.32). Genes: fbiC (SGA01_41680, A0A4Y3RP74)
  5-amino-6-(D-ribitylamino)uracil + L-tyrosine + S-adenosyl-L-methionine = 5-amino-5-(4-hydroxybenzyl)-6-(D-ribitylimino)-5,6-dihydrouracil + 2-iminoacetate + 5'-deoxyadenosine + L-methionine + H(+) [RHEA:55200]
  5-amino-5-(4-hydroxybenzyl)-6-(D-ribitylimino)-5,6-dihydrouracil + S-adenosyl-L-methionine = 7,8-didemethyl-8-hydroxy-5-deazariboflavin + 5'-deoxyadenosine + L-methionine + NH4(+) + H(+) [RHEA:55204]

Pathway: coenzyme F0 biosynthesis (cofactor biosynthesis) in Streptomyces gardneri.
